A KEGG organism pathway
Organism: Necator americanus (New World hookworm) (Eukaryotes > Animals > other Ecdysozoa > Nematodes)
Derived from the reference map by orthology, which does not show that the pathway is active here.

## Reaction sequence 1 (genes listed for only part of it)
Step 1: Pyruvate + Thiamin diphosphate => 2-(alpha-Hydroxyethyl)thiamine diphosphate. Pyruvate + Thiamin diphosphate <=> 2-(alpha-Hydroxyethyl)thiamine diphosphate + CO2 (R00014, EC 1.2.4.1). Catalysed by pyruvate dehydrogenase E1 component subunit alpha: NECAME_09375; pyruvate dehydrogenase E1 component subunit beta: NECAME_16173.
Step 2: 2-(alpha-Hydroxyethyl)thiamine diphosphate + Enzyme N6-(lipoyl)lysine <=> [Dihydrolipoyllysine-residue acetyltransferase] S-acetyldihydrolipoyllysine + Thiamin diphosphate (R03270, EC 1.2.4.1). Catalysed by pyruvate dehydrogenase E1 component subunit alpha: NECAME_09375; pyruvate dehydrogenase E1 component subunit beta: NECAME_16173.
Step 3: [Dihydrolipoyllysine-residue acetyltransferase] S-acetyldihydrolipoyllysine => Acetyl-CoA + Enzyme N6-(dihydrolipoyl)lysine. Acetyl-CoA + Enzyme N6-(dihydrolipoyl)lysine <=> CoA + [Dihydrolipoyllysine-residue acetyltransferase] S-acetyldihydrolipoyllysine (R02569, EC 2.3.1.12). Catalysed by pyruvate dehydrogenase E2 component (dihydrolipoyllysine-residue acetyltransferase): NECAME_08371.
  Alternative to steps 1-3: Pyruvate => Acetyl-CoA. Pyruvate + CoA + NAD+ <=> Acetyl-CoA + CO2 + NADH + H+ (R00209, EC 1.2.1.104). Catalysed by pyruvate dehydrogenase E1 component subunit alpha: NECAME_09375; pyruvate dehydrogenase E1 component subunit beta: NECAME_16173; pyruvate dehydrogenase E2 component (dihydrolipoyllysine-residue acetyltransferase): NECAME_08371. Alternatively: 2 Reduced ferredoxin + Acetyl-CoA + CO2 + 2 H+ <=> 2 Oxidized ferredoxin + Pyruvate + CoA (R01196, EC 1.2.7.1). Catalysed by pyruvate-ferredoxin/flavodoxin oxidoreductase: NECAME_17272. Alternatively: Pyruvate + CoA + Oxidized flavodoxin <=> Acetyl-CoA + CO2 + Reduced flavodoxin (R10866, EC 1.2.8.1). Catalysed by pyruvate-ferredoxin/flavodoxin oxidoreductase: NECAME_17272.
Step 4: Enzyme N6-(dihydrolipoyl)lysine <=> Enzyme N6-(lipoyl)lysine. Reaction R07618. No gene is listed for this step.

## Reaction sequence 2
Step 1: Octanoyl-[acp] => [Glycine cleavage system H]-N6-octanoyl-L-lysine. Octanoyl-[acp] + Glycine cleavage system H <=> [Glycine cleavage system H]-N6-octanoyl-L-lysine + Acyl-carrier protein (R12428, EC 2.3.1.181). Catalysed by lipoyl(octanoyl) transferase 2: NECAME_04626.
Step 2: [Glycine cleavage system H]-N6-octanoyl-L-lysine => Dihydrolipoylprotein. [Glycine cleavage system H]-N6-octanoyl-L-lysine + [Fe-S] cluster scaffold protein carrying a [4Fe-4S]2+ cluster + 2 S-Adenosyl-L-methionine + 2 Reduced [2Fe-2S] ferredoxin + 8 H+ <=> Dihydrolipoylprotein + [Fe-S] cluster scaffold protein + 2 Hydrogen sulfide + 4 Fe2+ + 2 L-Methionine + 2 5'-Deoxyadenosine + 2 Oxidized [2Fe-2S] ferredoxin (R12424, EC 2.8.1.8). Catalysed by lipoyl synthase: NECAME_05721.

## Reaction sequence 3 (genes listed for only part of it)
Step 1: Glycine + Lipoylprotein <=> [Protein]-S8-aminomethyldihydrolipoyllysine + CO2 (R03425, EC 1.4.4.2). Catalysed by glycine cleavage system P protein (glycine dehydrogenase): NECAME_08870.
Step 2: [Protein]-S8-aminomethyldihydrolipoyllysine + Tetrahydrofolate <=> Dihydrolipoylprotein + 5,10-Methylenetetrahydrofolate + Ammonia (R04125, EC 2.1.2.10). Catalysed by glycine cleavage system T protein (aminomethyltransferase): NECAME_01287.
Step 3: Dihydrolipoylprotein <=> Lipoylprotein. Reaction R03815. No gene is listed for this step.
Step 4: From the substrate of step 2: Glycine + Tetrahydrofolate => Ammonia + 5,10-Methylenetetrahydrofolate. Glycine + Tetrahydrofolate + NAD+ <=> 5,10-Methylenetetrahydrofolate + Ammonia + CO2 + NADH + H+ (R01221, EC 1.4.1.27). Catalysed by glycine cleavage system P protein (glycine dehydrogenase): NECAME_08870; glycine cleavage system T protein (aminomethyltransferase): NECAME_01287; glycine cleavage system H protein: NECAME_05185.

## Further reactions
  [Lipoyl-carrier protein E2]-N6-octanoyl-L-lysine => Enzyme N6-(dihydrolipoyl)lysine. [Lipoyl-carrier protein E2]-N6-octanoyl-L-lysine + [Fe-S] cluster scaffold protein carrying a [4Fe-4S]2+ cluster + 2 S-Adenosyl-L-methionine + 2 Reduced [2Fe-2S] ferredoxin + 8 H+ <=> Enzyme N6-(dihydrolipoyl)lysine + [Fe-S] cluster scaffold protein + 2 Hydrogen sulfide + 4 Fe2+ + 2 L-Methionine + 2 5'-Deoxyadenosine + 2 Oxidized [2Fe-2S] ferredoxin (R12423, EC 2.8.1.8). Catalysed by lipoyl synthase: NECAME_05721.
  Links Enzyme N6-(dihydrolipoyl)lysine + 2-Methylpropanoyl-CoA and [Dihydrolipoyllysine-residue (2-methylpropanoyl)transferase] S-(2-methylpropanoyl)dihydrolipoyllysine. 2-Methylpropanoyl-CoA + Enzyme N6-(dihydrolipoyl)lysine <=> CoA + [Dihydrolipoyllysine-residue (2-methylpropanoyl)transferase] S-(2-methylpropanoyl)dihydrolipoyllysine (R02662, EC 2.3.1.168). Catalysed by 2-oxoisovalerate dehydrogenase E2 component (dihydrolipoyl transacylase): NECAME_09992.
  Links Enzyme N6-(dihydrolipoyl)lysine + (S)-2-Methylbutanoyl-CoA and [Dihydrolipoyllysine-residue (2-methylpropanoyl)transferase] S-(2-methylbutanoyl)dihydrolipoyllysine. (S)-2-Methylbutanoyl-CoA + Enzyme N6-(dihydrolipoyl)lysine <=> CoA + [Dihydrolipoyllysine-residue (2-methylpropanoyl)transferase] S-(2-methylbutanoyl)dihydrolipoyllysine (R03174, EC 2.3.1.168). Catalysed by 2-oxoisovalerate dehydrogenase E2 component (dihydrolipoyl transacylase): NECAME_09992.
  Links Enzyme N6-(dihydrolipoyl)lysine + 3-Methylbutanoyl-CoA and [Dihydrolipoyllysine-residue (2-methylpropanoyl)transferase] S-(3-methylbutanoyl)dihydrolipoyllysine. 3-Methylbutanoyl-CoA + Enzyme N6-(dihydrolipoyl)lysine <=> CoA + [Dihydrolipoyllysine-residue (2-methylpropanoyl)transferase] S-(3-methylbutanoyl)dihydrolipoyllysine (R04097, EC 2.3.1.168). Catalysed by 2-oxoisovalerate dehydrogenase E2 component (dihydrolipoyl transacylase): NECAME_09992.
  2-Oxoglutarate + Thiamin diphosphate => 3-Carboxy-1-hydroxypropyl-ThPP. 2-Oxoglutarate + Thiamin diphosphate <=> 3-Carboxy-1-hydroxypropyl-ThPP + CO2 (R00621, EC 1.2.4.2). Catalysed by 2-oxoglutarate dehydrogenase E1 component: NECAME_10818.
  3-Carboxy-1-hydroxypropyl-ThPP + Enzyme N6-(lipoyl)lysine <=> [Dihydrolipoyllysine-residue succinyltransferase] S-succinyldihydrolipoyllysine + Thiamin diphosphate (R03316, EC 1.2.4.2). Catalysed by 2-oxoglutarate dehydrogenase E1 component: NECAME_10818.
  Links Thiamin diphosphate + 3-Methyl-2-oxobutanoic acid and 2-Methyl-1-hydroxypropyl-ThPP. 3-Methyl-2-oxobutanoic acid + Thiamin diphosphate <=> 2-Methyl-1-hydroxypropyl-ThPP + CO2 (R07599, EC 1.2.4.4). Catalysed by 2-oxoisovalerate dehydrogenase E1 component subunit alpha: NECAME_10391; 2-oxoisovalerate dehydrogenase E1 component subunit beta: NECAME_07705.
  Links 2-Methyl-1-hydroxypropyl-ThPP + Enzyme N6-(lipoyl)lysine and Thiamin diphosphate + [Dihydrolipoyllysine-residue (2-methylpropanoyl)transferase] S-(2-methylpropanoyl)dihydrolipoyllysine. 2-Methyl-1-hydroxypropyl-ThPP + Enzyme N6-(lipoyl)lysine <=> [Dihydrolipoyllysine-residue (2-methylpropanoyl)transferase] S-(2-methylpropanoyl)dihydrolipoyllysine + Thiamin diphosphate (R07600, EC 1.2.4.4). Catalysed by 2-oxoisovalerate dehydrogenase E1 component subunit alpha: NECAME_10391; 2-oxoisovalerate dehydrogenase E1 component subunit beta: NECAME_07705.
  Links Thiamin diphosphate + 4-Methyl-2-oxopentanoate and 3-Methyl-1-hydroxybutyl-ThPP. 4-Methyl-2-oxopentanoate + Thiamin diphosphate <=> 3-Methyl-1-hydroxybutyl-ThPP + CO2 (R07601, EC 1.2.4.4). Catalysed by 2-oxoisovalerate dehydrogenase E1 component subunit alpha: NECAME_10391; 2-oxoisovalerate dehydrogenase E1 component subunit beta: NECAME_07705.
  Links 3-Methyl-1-hydroxybutyl-ThPP + Enzyme N6-(lipoyl)lysine and Thiamin diphosphate + [Dihydrolipoyllysine-residue (2-methylpropanoyl)transferase] S-(3-methylbutanoyl)dihydrolipoyllysine. 3-Methyl-1-hydroxybutyl-ThPP + Enzyme N6-(lipoyl)lysine <=> [Dihydrolipoyllysine-residue (2-methylpropanoyl)transferase] S-(3-methylbutanoyl)dihydrolipoyllysine + Thiamin diphosphate (R07602, EC 1.2.4.4). Catalysed by 2-oxoisovalerate dehydrogenase E1 component subunit alpha: NECAME_10391; 2-oxoisovalerate dehydrogenase E1 component subunit beta: NECAME_07705.
  Links Thiamin diphosphate + (S)-3-Methyl-2-oxopentanoic acid and 2-Methyl-1-hydroxybutyl-ThPP. (S)-3-Methyl-2-oxopentanoic acid + Thiamin diphosphate <=> 2-Methyl-1-hydroxybutyl-ThPP + CO2 (R07603, EC 1.2.4.4). Catalysed by 2-oxoisovalerate dehydrogenase E1 component subunit alpha: NECAME_10391; 2-oxoisovalerate dehydrogenase E1 component subunit beta: NECAME_07705.
  Links 2-Methyl-1-hydroxybutyl-ThPP + Enzyme N6-(lipoyl)lysine and Thiamin diphosphate + [Dihydrolipoyllysine-residue (2-methylpropanoyl)transferase] S-(2-methylbutanoyl)dihydrolipoyllysine. 2-Methyl-1-hydroxybutyl-ThPP + Enzyme N6-(lipoyl)lysine <=> [Dihydrolipoyllysine-residue (2-methylpropanoyl)transferase] S-(2-methylbutanoyl)dihydrolipoyllysine + Thiamin diphosphate (R07604, EC 1.2.4.4). Catalysed by 2-oxoisovalerate dehydrogenase E1 component subunit alpha: NECAME_10391; 2-oxoisovalerate dehydrogenase E1 component subunit beta: NECAME_07705.
  Thiamin diphosphate + 2-Oxoadipate => 4-Carboxy-1-hydroxybutyryl-ThPP. 2-Oxoadipate + Thiamin diphosphate <=> 4-Carboxy-1-hydroxybutyryl-ThPP + CO2 (R13166, EC 1.2.4.-). Catalysed by 2-oxoadipate dehydrogenase E1 component: NECAME_12214.
  4-Carboxy-1-hydroxybutyryl-ThPP + Enzyme N6-(lipoyl)lysine <=> [Dihydrolipoyllysine-residue succinyltransferase] S-glutaryldihydrolipoyllysine + Thiamin diphosphate (R13167, EC 1.2.4.-). Catalysed by 2-oxoadipate dehydrogenase E1 component: NECAME_12214.
  [Dihydrolipoyllysine-residue succinyltransferase] S-glutaryldihydrolipoyllysine => Enzyme N6-(dihydrolipoyl)lysine + Glutaryl-CoA. Glutaryl-CoA + Enzyme N6-(dihydrolipoyl)lysine <=> CoA + [Dihydrolipoyllysine-residue succinyltransferase] S-glutaryldihydrolipoyllysine (R02571, EC 2.3.1.61). Catalysed by 2-oxoglutarate dehydrogenase E2 component (dihydrolipoamide succinyltransferase): NECAME_14975.
  [Dihydrolipoyllysine-residue succinyltransferase] S-succinyldihydrolipoyllysine => Succinyl-CoA + Enzyme N6-(dihydrolipoyl)lysine. Succinyl-CoA + Enzyme N6-(dihydrolipoyl)lysine <=> CoA + [Dihydrolipoyllysine-residue succinyltransferase] S-succinyldihydrolipoyllysine (R02570, EC 2.3.1.61). Catalysed by 2-oxoglutarate dehydrogenase E2 component (dihydrolipoamide succinyltransferase): NECAME_14975.

The pathway described above: Lipoic acid metabolism - Necator americanus (New World hookworm)
KEGG pathway nai00785
Class: Metabolism > Metabolism of cofactors and vitamins

## Modules complete in this genome
  Pyruvate oxidation, pyruvate => acetyl-CoA (M00307)
  Lipoic acid biosynthesis, eukaryotes, octanoyl-ACP => dihydrolipoyl-H (M00882)
